Organism: Hyphomonas jannaschiana VP2. Proteins placed by automatic annotation (unreviewed entries).

Sub-pathway: heme O from protoheme
Step 1 of 1: heme o synthase (EC 2.5.1.141). Genes: ctaB (HJA_14369, A0A059F8B1)
  heme b + (2E,6E)-farnesyl diphosphate + H2O = Fe(II)-heme o + diphosphate [RHEA:28070]

Pathway: heme O biosynthesis (porphyrin-containing compound metabolism) in Hyphomonas jannaschiana VP2.
